Pathway: Cell cycle - Caulobacter - Rugositalea oryzae
KEGG pathway rhz04112
Organism: Rugositalea oryzae (Prokaryotes > Bacteria > Alphaproteobacteria > Rugositalea)
The steps and any description are KEGG's general ones. This genome's genes are matched to them by orthology.
Class: Cellular Processes > Cell growth and death

Cell cycle progression of Caulobacter crescentus is implemented by an elaborate transcriptional regulatory network. During the life cycle, Caulobacter divides asymmetrically producing two distinct cell types with specialized development programs. The sessile stalked cell immediately initiates a new round of division cycle, whereas the motile swarmer cell remains in the G1 phase for a defined interval before differentiating into the stalked cell and entering into the S phase. The division process is centered around three master regulator proteins, DnaA, GcrA, and CtrA. DnaA and GcrA together drive the synthesis of proteins needed to complete DNA replication. CtrA controls the transcription of a diverse group of genes, which are required for essential morphological, metabolic, and cell cycle events.

Interactions and regulation (reference wiring, genes placed by orthology)
RHPLAN_30140 [pleC]/RHPLAN_31040 [pleC] activates RHPLAN_40270 [pleD] by phosphorylation.
RHPLAN_30140 [pleC]/RHPLAN_31040 [pleC] inhibits RHPLAN_22750 [divK]/RHPLAN_40280 [divK]/RHPLAN_69270 [divK] by dephosphorylation.
RHPLAN_30140 [pleC]/RHPLAN_31040 [pleC] binds RHPLAN_29150 [divJ].
RHPLAN_22750 [divK]/RHPLAN_40280 [divK]/RHPLAN_69270 [divK] inhibits RHPLAN_48530 [cckA].
RHPLAN_48530 [cckA] activates RHPLAN_59230 [chpT] by phosphorylation.
RHPLAN_59230 [chpT] activates RHPLAN_59070 [ctrA] by phosphorylation.
RHPLAN_59230 [chpT] inhibits RHPLAN_17420 [cpdR] by phosphorylation.
RHPLAN_59070 [ctrA] induces expression of RHPLAN_22750 [divK]/RHPLAN_40280 [divK]/RHPLAN_69270 [divK], RHPLAN_58350 [ftsQ], RHPLAN_58330 [ftsZ], RHPLAN_58340 [ftsA], RHPLAN_58430 [ftsW], RHPLAN_58400 [murG], RHPLAN_25050 [ccrM], RHPLAN_46710 [flp]/RHPLAN_66970 [flp]/RHPLAN_67010 [flp] and RHPLAN_40270 [pleD].
RHPLAN_29150 [divJ] activates RHPLAN_22750 [divK]/RHPLAN_40280 [divK]/RHPLAN_69270 [divK] and RHPLAN_40270 [pleD] by phosphorylation.
RHPLAN_00010 [dnaA] induces expression of RHPLAN_45040 [dnaB].
RHPLAN_35240 [lon]/RHPLAN_38450 [lon] inhibits RHPLAN_25050 [ccrM].
The complex of RHPLAN_38430 [clpP] + RHPLAN_38440 [clpX] inhibits RHPLAN_59070 [ctrA].
The complex of RHPLAN_38430 [clpP] + RHPLAN_38440 [clpX] inhibits RHPLAN_17420 [cpdR].

Genes
RHPLAN_35240: DNA-binding ATP-dependent protease La [K01338; EC 3.4.21.53]
RHPLAN_38450: ATP-dependent protease LA [K01338; EC 3.4.21.53]
RHPLAN_38430: endopeptidase Clp [K01358; EC 3.4.21.92]
RHPLAN_00010: chromosomal replication initiation protein [K02313]
RHPLAN_45040: alanine racemase [K02314; EC 5.6.2.3]
RHPLAN_40270: diguanylate cyclase (GGDEF) domain-containing protein [K02488; EC 2.7.7.65]
RHPLAN_58400: UDP-N-acetylglucosamine--N-acetylmuramyl-(pentapeptide) pyrophosphoryl-undecaprenol N-acetylglucosamine transferase [K02563; EC 2.4.1.227]
RHPLAN_46710: Flp/Fap pilin protein [K02651]
RHPLAN_66970: Flp/Fap pilin protein [K02651]
RHPLAN_67010: Flp/Fap pilin protein [K02651]
RHPLAN_58330: cell division protein FtsZ [K03531]
RHPLAN_38440: ATP-dependent Clp protease ATP-binding subunit ClpX [K03544]
RHPLAN_58430: cell division protein FtsW [K03588; EC 2.4.99.28]
RHPLAN_58350: cell division protein FtsQ [K03589]
RHPLAN_58340: cell division protein FtsA [K03590]
RHPLAN_30140: Two-component sensor histidine kinase PleC [K07716; EC 2.7.13.3]
RHPLAN_31040: sensor signal transduction histidine kinase [K07716; EC 2.7.13.3]
RHPLAN_29150: Two-component sensor histidine kinase [K11357; EC 2.7.13.3]
RHPLAN_22750: two-component response regulator [K11443]
RHPLAN_40280: Chemotaxis protein CheV [K11443]
RHPLAN_69270: two-component response regulator [K11443]
RHPLAN_39120: peptidase M50 membrane-associated zinc metallopeptidase [K11749; EC 3.4.24.-]
RHPLAN_25050: modification methylase CcrMI [K13581; EC 2.1.1.72]
RHPLAN_59070: two component transcriptional regulator, winged helix family [K13584]
RHPLAN_48530: multi-sensor hybrid histidine kinase [K13587; EC 2.7.13.3]
RHPLAN_59230: hypothetical protein [K13588]
RHPLAN_17420: Two-component response regulator [K13589]
